Organism: Zea mays
Source: MapMan bin assignment (PLAZA 5.0)

Subgroup 1 (17):
- LOC100280232 (Cellulose synthase A catalytic subunit 5 [UDP-forming])
- LOC103638772 (cellulose synthase A catalytic subunit 5 [UDP-forming])
- LOC103647318 (probable cellulose synthase A catalytic subunit 6 [UDP-forming])
- LOC103647435 (cellulose synthase A catalytic subunit 9 [UDP-forming])
- LOC541802 (cellulose synthase-1)
- LOC541803 (cellulose synthase 5)
- LOC541804 (cellulose synthase 6)
- LOC541805 (cellulose synthase 7)
- LOC541806 (cellulose synthase 8)
- LOC541807 (cellulose synthase-9)
- LOC542139 (cellulose synthase 11)
- LOC542489 (cellulose synthase 3)
- LOC542514 (cellulose synthase catalytic subunit 12)
- LOC542564 (cellulose synthase 2)
- LOC542624 (cellulose synthase-4)
- LOC542685 (cellulose synthase10)
- Zm00001eb276790

Class-A endo-1,4-beta-glucanase (6):
- LOC103642232 (uncharacterized LOC103642232)
- LOC103641803 (uncharacterized LOC103641803)
- LOC100285405 (endo-1,4-beta-glucanase Cel1)
- LOC100281579 (uncharacterized LOC100281579)
- LOC100501706 (Endoglucanase 25)
- LOC100281146 (endo-1,4-beta-glucanase)

MapMan bin: Cell wall organisation > cellulose > cellulose synthase complex (CSC) > CSC components
Identifier: 21.1.1.1
Parent bin: Cell wall organisation > cellulose > cellulose synthase complex (CSC)
Child terms with annotated genes: Cell wall organisation > cellulose > cellulose synthase complex (CSC) > CSC components > cellulose synthase (CesA) (17); Cell wall organisation > cellulose > cellulose synthase complex (CSC) > CSC components > class-A endo-1,4-beta-glucanase (KOR) (6)
